70348.3 (emmamglass/ProbioticsAndWomensHealth): genome-scale metabolic model of Acinetobacter dispersus
File 70348.3.sbml in the GitHub repository emmamglass/ProbioticsAndWomensHealth.

The model has 1382 reactions, 1498 metabolites and 1232 genes. Metabolites by compartment: cytosol 1453, extracellular 45.
The model file names no subsystems; reactions are grouped by the subsystem or pathway that their identifiers have in BiGG, VMH, KEGG or MetaCyc, so a group may be only a fragment of its pathway.

Subsystems (reactions, genes):
- Reactions with no subsystem: 102, 168
- Purine metabolism: 76, 108
- Pyrimidine metabolism: 69, 56
- Exchange and demand reactions: 46, 0
- Fatty acid biosynthesis: 42, 40
- Arginine and proline metabolism: 39, 47
- Transport: 39, 0
- Porphyrin and chlorophyll metabolism: 31, 36
- Cysteine and methionine metabolism: 29, 32
- Glycine, serine and threonine metabolism: 28, 38
- Phenylalanine metabolism: 26, 56
- Fatty acid elongation: 26, 18
- Glycerophospholipid metabolism: 25, 33
- Benzoate degradation: 23, 45
- Ubiquinone and other terpenoid-quinone biosynthesis: 23, 35
- Glycolysis / Gluconeogenesis: 22, 41
- Phenylalanine, tyrosine and tryptophan biosynthesis: 21, 29
- Alanine, aspartate and glutamate metabolism: 21, 30
- Metabolism of xenobiotics by cytochrome P450: 20, 23
- Tryptophan metabolism: 19, 23
- Nicotinate and nicotinamide metabolism: 17, 32
- Valine, leucine and isoleucine biosynthesis: 17, 16
- Pentose phosphate pathway: 16, 18
- Valine, leucine and isoleucine degradation: 16, 38
- Folate biosynthesis: 16, 17
- Xylene degradation: 16, 14
- Histidine metabolism: 16, 22
- One carbon pool by folate: 15, 14
- Pantothenate and CoA biosynthesis: 15, 17
- Chlorocyclohexane and chlorobenzene degradation: 14, 11
- Pyruvate metabolism: 14, 23
- Aminobenzoate degradation: 13, 19
- Fluorobenzoate degradation: 13, 13
- Glutathione metabolism: 13, 17
- Amino sugar and nucleotide sugar metabolism: 13, 15
- Tyrosine metabolism: 13, 18
- Glyoxylate and dicarboxylate metabolism: 13, 24
- Lipopolysaccharide biosynthesis: 12, 19
- Fatty Acid Degradation: 12, 39
- Lysine biosynthesis: 12, 21
- Steroid biosynthesis: 12, 3
- Citrate cycle (TCA cycle): 12, 20
- Limonene and pinene degradation: 11, 18
- Methane metabolism: 10, 12
- Terpenoid backbone biosynthesis: 10, 9
- Geraniol degradation: 10, 18
- Vitamin B6 metabolism: 10, 8
- Fructose and mannose metabolism: 10, 13
- beta-Alanine metabolism: 10, 27
- Thiamine metabolism: 10, 14
- Glycerolipid metabolism: 9, 20
- Drug metabolism - other enzymes: 9, 10
- Toluene degradation: 8, 7
- Riboflavin metabolism: 8, 10
- Drug metabolism - cytochrome P450: 8, 26
- Propanoate metabolism: 8, 9
- Caffeine metabolism: 8, 1
- Biotin metabolism: 7, 11
- Sulfur metabolism: 7, 15
- Chloroalkane and chloroalkene degradation: 7, 15
- Selenocompound metabolism: 7, 24
- Starch and sucrose metabolism: 7, 9
- Glucosinolate biosynthesis: 7, 2
- Peptidoglycan biosynthesis: 6, 14
- Caprolactam degradation: 6, 14
- Steroid hormone biosynthesis: 6, 2
- Primary bile acid biosynthesis: 6, 2
- Cyanoamino acid metabolism: 6, 4
- Inositol phosphate metabolism: 5, 6
- Nitrogen metabolism: 5, 13
- Ascorbate and aldarate metabolism: 5, 6
- D-Glutamine and D-glutamate metabolism: 4, 9
- Lysine degradation: 4, 5
- Steroid degradation: 4, 6
- Taurine and hypotaurine metabolism: 4, 7
- Butanoate metabolism: 4, 3
- Styrene degradation: 4, 7
- Nitrotoluene degradation: 4, 5
- Pentose and glucuronate interconversions: 4, 5
- fatty acid beta-oxidation II (peroxisome): 3, 14
- Synthesis and degradation of ketone bodies: 3, 5
- Biosynthesis of unsaturated fatty acids: 3, 25
- Ether lipid metabolism: 3, 6
- Monoterpenoid biosynthesis: 3, 1
- alpha-Linolenic acid metabolism: 3, 4
- Retinol metabolism: 3, 11
- C5-Branched dibasic acid metabolism: 3, 3
- Sphingolipid metabolism: 3, 3
- D-Alanine metabolism: 2, 4
- Naphthalene degradation: 2, 9
- Arachidonic acid metabolism: 2, 3
- Biosynthesis of type II polyketide products: 2, 2
- molybdenum cofactor biosynthesis: 2, 8
- Penicillin and cephalosporin biosynthesis: 2, 3
- Carbon fixation in photosynthetic organisms: 2, 2
- Phenylpropanoid biosynthesis: 2, 2
- Aminoacyl-tRNA biosynthesis: 2, 3
- Biosynthesis of ansamycins: 2, 2
- Biosynthesis of 12-, 14- and 16-membered macrolides: 2, 1
- Atrazine degradation: 2, 1
- Tropane, piperidine and pyridine alkaloid biosynthesis: 2, 1
- pyruvate fermentation to acetate and lactate I: 1, 6
- Streptomycin biosynthesis: 1, 3
- itaconate biosynthesis II: 1, 1
- superpathway of seleno-compound metabolism: 1, 3
- cyanate degradation: 1, 2
- superpathway of cytosolic glycolysis (plants), pyruvate dehydrogenase and TCA cycle: 1, 3
- sulfide oxidation III (persulfide dioxygenase): 1, 2
- unsaturated, even numbered fatty acid beta-oxidation: 1, 6
- Galactose metabolism: 1, 4
- Biosynthesis of vancomycin group antibiotics: 1, 1
- beta-alanine biosynthesis II: 1, 2
- Ethylbenzene degradation: 1, 4
- acetyl-CoA fermentation to butanoate II: 1, 2
- Rapoport-Luebering glycolytic shunt: 1, 1
- enterobacterial common antigen biosynthesis: 1, 2
- Butirosin and neomycin biosynthesis: 1, 1
- Lipoic acid metabolism: 1, 2
- gallate degradation II: 1, 2
- Puromycin biosynthesis: 1, 1
- base-degraded thiamine salvage: 1, 2
- Polyketide sugar unit biosynthesis: 1, 1
- citrate lyase activation: 1, 2
- Glycosphingolipid biosynthesis - ganglio series: 1, 1
- dTDP-3-acetamido-alpha-D-fucose biosynthesis: 1, 1
- nylon-6 oligomer degradation: 1, 1
- superpathway of (Kdo)2-lipid A biosynthesis: 1, 1
- Phosphonate and phosphinate metabolism: 1, 1
- Kdo transfer to lipid IVA III (Chlamydia): 1, 1
- iron reduction and absorption: 1, 0
- L-leucine degradation I: 1, 0
- L-lysine biosynthesis I: 1, 0
- nitrite-dependent anaerobic methane oxidation: 1, 0
- assimilatory sulfate reduction II: 1, 0
- nitrogen fixation II (flavodoxin): 1, 0

Biomass reaction Biomass Reaction: 0.4 Protein biosynthesis + 0.15 RNA transcription + 0.05 DNA replication + 0.05 Lipid + 0.2 Cofactor Pool + 20 H2O + 20 ATP => Biomass + 20 ADP + 20 Phosphate